A KEGG organism pathway
Organism: Limimaricola variabilis (Prokaryotes > Bacteria > Alphaproteobacteria > Limimaricola)
Projected from a reference pathway through KEGG orthologs, so not all of it need apply to this organism.

[Reaction sequence 1]
(1) D-Fructose 6-phosphate => D-Glucosamine 6-phosphate. L-Glutamine + D-Fructose 6-phosphate <=> L-Glutamate + D-Glucosamine 6-phosphate (R00768, EC 2.6.1.16). Catalysed by glutamine---fructose-6-phosphate transaminase (isomerizing): glmS (T8T21_15835), glmS (T8T21_06415).
(2) D-Glucosamine 6-phosphate <=> alpha-D-Glucosamine 1-phosphate. alpha-D-Glucosamine 1-phosphate <=> D-Glucosamine 6-phosphate (R02060, EC 5.4.2.10). Catalysed by phosphoglucosamine mutase: glmM (T8T21_07470).
(3) alpha-D-Glucosamine 1-phosphate => N-Acetyl-alpha-D-glucosamine 1-phosphate. Acetyl-CoA + alpha-D-Glucosamine 1-phosphate <=> CoA + N-Acetyl-alpha-D-glucosamine 1-phosphate (R05332, EC 2.3.1.157). Catalysed by bifunctional UDP-N-acetylglucosamine pyrophosphorylase / glucosamine-1-phosphate N-acetyltransferase: glmU (T8T21_15830), glmU (T8T21_06410).
(4) N-Acetyl-alpha-D-glucosamine 1-phosphate => UDP-N-acetyl-alpha-D-glucosamine. UTP + N-Acetyl-alpha-D-glucosamine 1-phosphate <=> Diphosphate + UDP-N-acetyl-alpha-D-glucosamine (R00416, EC 2.7.7.23). Catalysed by bifunctional UDP-N-acetylglucosamine pyrophosphorylase / glucosamine-1-phosphate N-acetyltransferase: glmU.
(5) UDP-N-acetyl-alpha-D-glucosamine => UDP-N-acetyl-3-(1-carboxyvinyl)-D-glucosamine. Phosphoenolpyruvate + UDP-N-acetyl-alpha-D-glucosamine <=> UDP-N-acetyl-3-(1-carboxyvinyl)-D-glucosamine + Orthophosphate (R00660, EC 2.5.1.7). Catalysed by UDP-N-acetylglucosamine 1-carboxyvinyltransferase: murA (T8T21_14590).
(6) UDP-N-acetyl-3-(1-carboxyvinyl)-D-glucosamine => UDP-N-acetylmuramate. UDP-N-acetylmuramate + NAD+ <=> UDP-N-acetyl-3-(1-carboxyvinyl)-D-glucosamine + NADH + H+ (R03191, EC 1.3.1.98). Catalysed by UDP-N-acetylmuramate dehydrogenase: murB (T8T21_06665). Alternatively: UDP-N-acetylmuramate + NADP+ <=> UDP-N-acetyl-3-(1-carboxyvinyl)-D-glucosamine + NADPH + H+ (R03192, EC 1.3.1.98). Catalysed by UDP-N-acetylmuramate dehydrogenase: murB.

[Reaction sequence 2]
(1) alpha-D-Glucose => alpha-D-Glucose 6-phosphate. ATP + alpha-D-Glucose <=> ADP + alpha-D-Glucose 6-phosphate (R01786, EC 2.7.1.2). Catalysed by glucokinase: T8T21_05050.
(2) alpha-D-Glucose 6-phosphate <=> D-Glucose 1-phosphate. D-Glucose 1-phosphate <=> alpha-D-Glucose 6-phosphate (R00959, EC 5.4.2.2). Catalysed by phosphoglucomutase: T8T21_06035.
(3) D-Glucose 1-phosphate <=> UDP-glucose. UTP + D-Glucose 1-phosphate <=> Diphosphate + UDP-glucose (R00289, EC 2.7.7.9). Catalysed by UTP--glucose-1-phosphate uridylyltransferase: galU (T8T21_10835).

[Reaction sequence 3]
(1) D-Fructose 6-phosphate <=> D-Mannose 6-phosphate. D-Mannose 6-phosphate <=> D-Fructose 6-phosphate (R00772, EC 5.3.1.8). Catalysed by mannose-1-phosphate guanylyltransferase / mannose-6-phosphate isomerase: T8T21_15825, T8T21_18515.
(2) D-Mannose 6-phosphate <=> D-Mannose 1-phosphate (R01818, EC 5.4.2.8). Catalysed by phosphomannomutase: T8T21_19370.
(3) D-Mannose 1-phosphate <=> GDP-mannose. GTP + D-Mannose 1-phosphate <=> Diphosphate + GDP-mannose (R00885, EC 2.7.7.13). Catalysed by mannose-1-phosphate guanylyltransferase / mannose-6-phosphate isomerase: T8T21_15825, T8T21_18515.

[Reaction sequence 4]
(1) UDP-glucose => UDP-glucuronate. UDP-glucose + H2O + 2 NAD+ <=> UDP-glucuronate + 2 NADH + 2 H+ (R00286, EC 1.1.1.22). Catalysed by UDPglucose 6-dehydrogenase: T8T21_20810.
(2) UDP-glucuronate <=> UDP-D-galacturonate (R01385, EC 5.1.3.6). Catalysed by UDP-glucuronate 4-epimerase: T8T21_19345.

[Reaction sequence 5 (genes listed for only part of it)]
(1) 1,6-Anhydro-N-acetyl-beta-muramate => N-Acetylmuramic acid 6-phosphate. ATP + 1,6-Anhydro-N-acetyl-beta-muramate + H2O <=> ADP + N-Acetylmuramic acid 6-phosphate (R12755, EC 2.7.1.170). Catalysed by anhydro-N-acetylmuramic acid kinase: T8T21_04675.
(2) N-Acetylmuramic acid 6-phosphate => N-Acetylmuramate. Reaction R11785. No gene is listed for this step.
(3) N-Acetylmuramate => N-Acetylmuramic acid alpha-1-phosphate. N-Acetylmuramate + ATP <=> N-Acetylmuramic acid alpha-1-phosphate + ADP (R11024, EC 2.7.1.221). Catalysed by N-acetylmuramate 1-kinase: T8T21_11415.
(4) N-Acetylmuramic acid alpha-1-phosphate => UDP-N-acetylmuramate. N-Acetylmuramic acid alpha-1-phosphate + UTP <=> UDP-N-acetylmuramate + Diphosphate (R11025, EC 2.7.7.99). Catalysed by N-acetyl-alpha-D-muramate 1-phosphate uridylyltransferase: T8T21_11410.

[Further reactions]
* UDP-glucuronate => UDP-D-xylose. UDP-glucuronate <=> UDP-D-xylose + CO2 (R01384, EC 4.1.1.35). Catalysed by UDP-glucuronate decarboxylase: T8T21_04450.
* UDP-glucose <=> UDP-alpha-D-galactose (R00291, EC 5.1.3.2). Catalysed by UDP-glucose 4-epimerase: galE (T8T21_14270).
* D-Glucosamine 6-phosphate => D-Fructose 6-phosphate. D-Glucosamine 6-phosphate + H2O <=> D-Fructose 6-phosphate + Ammonia (R00765, EC 3.5.99.6). Catalysed by glucosamine-6-phosphate deaminase: nagB (T8T21_16580), nagB (T8T21_18175).
* N-Acetyl-D-mannosamine => N-Acetyl-D-mannosamine 6-phosphate. ATP + N-Acetyl-D-mannosamine <=> ADP + N-Acetyl-D-mannosamine 6-phosphate (R02705, EC 2.7.1.60). Catalysed by N-acylmannosamine kinase: T8T21_18155.
* N-Acetyl-D-mannosamine 6-phosphate <=> N-Acetyl-D-glucosamine 6-phosphate. N-Acetyl-D-glucosamine 6-phosphate <=> N-Acetyl-D-mannosamine 6-phosphate (R02087, EC 5.1.3.9). Catalysed by N-acylglucosamine-6-phosphate 2-epimerase: T8T21_18150.
* N-Acetyl-D-glucosamine 6-phosphate => D-Glucosamine 6-phosphate. N-Acetyl-D-glucosamine 6-phosphate + H2O <=> D-Glucosamine 6-phosphate + Acetate (R02059, EC 3.5.1.25). Catalysed by N-acetylglucosamine-6-phosphate deacetylase: nagA (T8T21_16575), nagA (T8T21_18180).
* N-Acetyl-D-glucosamine => N-Acetyl-alpha-D-glucosamine 1-phosphate. N-Acetyl-D-glucosamine + ATP <=> N-Acetyl-alpha-D-glucosamine 1-phosphate + ADP (R08968, EC 2.7.1.162, 2.7.1.-). Catalysed by N-acetylmuramate 1-kinase: T8T21_11415.
* D-Glucosamine => D-Glucosamine 6-phosphate. ATP + D-Glucosamine <=> ADP + D-Glucosamine 6-phosphate (R01961, EC 2.7.1.8). Catalysed by glucosamine kinase: T8T21_16590.
* Chitobiose => N-Acetyl-D-glucosamine. Chitobiose + H2O <=> 2 N-Acetyl-D-glucosamine (R00022, EC 3.2.1.52). Catalysed by beta-N-acetylhexosaminidase: T8T21_03085.
* alpha-D-Glucose 6-phosphate <=> beta-D-Fructose 6-phosphate (R02740, EC 5.3.1.9). Catalysed by glucose-6-phosphate isomerase: pgi (T8T21_05085).
* alpha-D-Glucose 6-phosphate <=> D-Fructose 6-phosphate (R13199, EC 5.3.1.9). Catalysed by glucose-6-phosphate isomerase: pgi.
* D-Glucose 1-phosphate <=> ADP-glucose. ATP + D-Glucose 1-phosphate <=> Diphosphate + ADP-glucose (R00948, EC 2.7.7.27). Catalysed by glucose-1-phosphate adenylyltransferase: glgC (T8T21_06020).
* UDP-glucose => UDP-6-sulfoquinovose. UDP-glucose + Sulfite <=> UDP-6-sulfoquinovose + H2O (R05775, EC 3.13.1.1). Catalysed by UDP-sulfoquinovose synthase: T8T21_14345.
* D-Mannose => D-Mannose 6-phosphate. Protein N(pi)-phospho-L-histidine + D-Mannose <=> Protein histidine + D-Mannose 6-phosphate (R02630, EC 2.7.1.191). Catalysed by mannose PTS system EIIA component: T8T21_13315.
* GDP-L-fucose <=> GDP-4-dehydro-6-deoxy-D-mannose. GDP-L-fucose + NADP+ <=> GDP-4-dehydro-6-deoxy-D-mannose + NADPH + H+ (R05692, EC 1.1.1.271). Catalysed by GDP-L-fucose synthase: T8T21_15820.
* D-Fructose => D-Fructose 6-phosphate. ATP + D-Fructose <=> ADP + D-Fructose 6-phosphate (R00760, EC 2.7.1.4). Catalysed by fructokinase: T8T21_08180.

[Other genes on the map]
* T8T21_18120: dihydrodipicolinate synthase family protein [K01639; EC 4.1.3.3]
* T8T21_17095: nucleotide sugar dehydrogenase [K13015; EC 1.1.1.136]
* T8T21_20735: nucleotide sugar dehydrogenase [K13015; EC 1.1.1.136]
* T8T21_17100: Gfo/Idh/MocA family oxidoreductase [K13016; EC 1.1.1.335]
* T8T21_17110: DegT/DnrJ/EryC1/StrS family aminotransferase [K13017; EC 2.6.1.98]
* T8T21_20750: DegT/DnrJ/EryC1/StrS aminotransferase family protein [K13017; EC 2.6.1.98]
* T8T21_17105: acyltransferase [K13018; EC 2.3.1.201]
* wecB (T8T21_17175): UDP-N-acetylglucosamine 2-epimerase (non-hydrolyzing) [K13019; EC 5.1.3.23]
* T8T21_20775: UDP-N-acetylglucosamine 2-epimerase [K13019; EC 5.1.3.23]
* gmd (T8T21_15815): GDP-mannose 4,6-dehydratase [K01711; EC 4.2.1.47]

Name of this pathway: Amino sugar and nucleotide sugar metabolism - Limimaricola variabilis
KEGG pathway lvr00520
Class: Metabolism > Glycan biosynthesis and metabolism

[Modules complete in this genome]
* UDP-Glc biosynthesis, Glc => UDP-Glc (M00549)
* UDP-GlcNAc biosynthesis, prokaryotes, Fru-6P => UDP-GlcNAc (M00909)
* UDP-MurNAc biosynthesis, Fru-6P => UDP-MurNAc (M00995)
* UDP-GlcA/GalA biosynthesis, UDP-Glc => UDP-GlcA => UDP-GalA (M00999)
* GDP-Man biosynthesis, Fru-6P => GDP-Man (M01000)
